MapMan bin: Cell cycle organisation > mitosis and meiosis > meiotic recombination > meiotic crossover > class II interference-insensitive crossover pathway > MUS81-independent pathway > crosslink repair helicase (HRQ1)
Species: Oropetium thomaeum
Database: MapMan bin assignment (PLAZA 5.0)
Identifier: 13.3.5.5.2.2.3
Parent bin: Cell cycle organisation > mitosis and meiosis > meiotic recombination > meiotic crossover > class II interference-insensitive crossover pathway > MUS81-independent pathway

Genes assigned to this bin (1):
- Ot_Chr7_g27603
